Isopentenyl diphosphate biosynthesis via DXP pathway in Lacticaseibacillus thailandensis DSM 22698 = JCM 13996

Class: Isoprenoid biosynthesis. Proteins placed by automatic annotation (unreviewed entries).

Sub-pathway: isopentenyl diphosphate from 1-deoxy-D-xylulose 5-phosphate
Step 3 of 6: 4-(cytidine 5'-diphospho)-2-C-methyl-D-erythritol kinase (EC 2.7.1.148). Genes: ispE (FD19_GL000868, A0A0R2C757)
  4-CDP-2-C-methyl-D-erythritol + ATP = 4-CDP-2-C-methyl-D-erythritol 2-phosphate + ADP + H(+) [RHEA:18437]
